Toxoplasmosis - Bos taurus (cow)
KEGG pathway bta05145
Organism: Bos taurus (cow) (Eukaryotes > Animals > Mammals > Artiodactyla)
Genes are placed on KEGG's reference pathway by orthology. The organism may not use every step.
Class: Human Diseases > Infectious disease: parasitic

Toxoplasma gondii is an obligate intracellular parasite that is prevalent worldwide. The tachyzoite form acquired by oral ingestion downmodulates proinflammatory signaling pathways via various mechanisms. During early infection, nuclear translocation of NFkB is temporally blocked and p38 MAPK phosphorylation is prevented, suppressing IL-12 production. Another pathway for IL-12 induction occurs through CCR5 dependent pathway, but parasitic induction of an eicosanoid LXA4 contributes to the downregulation of IL-12. Direct activation of STAT3 by the parasite enhance anti-inflammatory function of IL-10 and TGF beta. T. gondii can cause lifelong chronic infection by establishing an anti-apoptotic environment through induction of bcl-2 or IAPs and by redirecting LDL-mediated cholesterol transport to scavenge nutrients from the host.

## Interactions and regulation (reference wiring, genes placed by orthology)
  IFNG binds IFNGR1/IFNGR2.
  IFNGR1/IFNGR2 binds JAK1/JAK2.
  JAK1/JAK2 activates STAT1 by phosphorylation.
  STAT1 activates CIITA.
  STAT1 induces expression of NOS2.
  CIITA induces expression of DSB group (DSB, BOLA-DMA, BOLA-DMB, BOLA-DOB, BOLA-DQA5, BOLA-DQB, BOLA-DYB, BOLA-DQA2, BOLA-DRB3, BOLA-DOA, BOLA-DRA, BOLA-DQB1, 100848815 [MHC2], BOLA-DYA, BOLA-DRB2).
  LY96 binds TLR4.
  TLR4 activates MYD88.
  MYD88 activates IRAK1/IRAK4.
  IRAK1/IRAK4 activates TRAF6/782032 [TRAF6].
  TRAF6/782032 [TRAF6] activates the complex of TAB1/TAB2 + MAP3K7.
  SOCS1 inhibits JAK1/JAK2 by binding.
  LAMC1 group (LAMC1, LAMB1, LAMA1, LAMA2, LAMA5, LAMA3, LAMA4, LAMB2, LAMB3, LAMC2, LAMC3, 530599 [LAMB2]) binds ITGA6/ITGB1.
  HSPA1A group (HSPA1A, HSPA8, HSPA1L, HSPA6) binds TLR2.
  TLR2 activates MYD88.
  MAP3K7 activates MAP2K3/MAP2K6 and CHUK/IKBKB/IKBKG by phosphorylation.
  MAP3K7 indirectly activates MAPK8/MAPK9/MAPK10 and MAPK1/MAPK3 by phosphorylation.
  MAP2K3/MAP2K6 activates MAPK14 group (MAPK14, MAPK13, MAPK12, MAPK11) by phosphorylation.
  CHUK/IKBKB/IKBKG phosphorylates NFKBIA/NFKBIB.
  NFKBIA/NFKBIB dissociates from NFKB1/RELA.
  NFKB1/RELA induces expression of NOS2, IL12A/IL12B, TNF, BCL2/BCL2L1 and BIRC2 group (BIRC2, BIRC3, XIAP, BIRC7, 101905053 [BIRC2_3]).
  BIRC2 group inhibits CASP9 and CASP3.
  CASP9 activates CASP3.
  TNF binds TNFRSF1A.
  TNFRSF1A indirectly activates CASP8.
  CASP8 activates CASP3.
  CD40LG/112445051 [TNFSF5] binds CD40.
  CD40 indirectly induces expression of IL12A/IL12B.
  GNAI1 group (GNAI1, GNAI2, GNAI3, GNAO1) indirectly activates PIK3CG/PIK3R5/PIK3R6.
  PIK3CG/PIK3R5/PIK3R6 activates PDPK1 via Phosphatidylinositol-3,4,5-trisphosphate.
  PDPK1 activates AKT2/AKT1/AKT3 by phosphorylation.
  AKT2/AKT1/AKT3 inhibits BAD by phosphorylation.
  CYCS group (CYCS, CYCT, 100847700 [CYC], 100847304 [CYC], 112447733 [CYC]) activates CASP9.
  PPIF activates CCR5.
  CCR5 activates GNAI1 group.
  GNAI1 group indirectly induces expression of IL12A/IL12B.
  ALOX5 is linked to Lipoxin A4 (relation type not given).
  IL10 binds IL10RA/IL10RB.
  IL10RA/IL10RB binds JAK1/TYK2.
  JAK1/TYK2 activates STAT3 by phosphorylation.
  STAT3 indirectly represses expression of IL12A/IL12B.

## Genes
  IFNG (281237): interferon gamma precursor [K04687]
  IFNGR1 (508619): interferon gamma receptor 1 precursor [K05132]
  IFNGR2 (514889): interferon gamma receptor 2 isoform X1 [K05133]
  JAK1 (537201): tyrosine-protein kinase JAK1 [K11217; EC 2.7.10.2]
  JAK2 (525246): tyrosine-protein kinase JAK2 isoform X1 [K04447; EC 2.7.10.2]
  STAT1 (510814): signal transducer and activator of transcription 1-alpha/beta [K11220]
  CIITA (508720): MHC class II transactivator isoform X1 [K08060; EC 2.7.11.1]
  BOLA-DMA (282490): HLA class II histocompatibility antigen, DM alpha chain precursor [K06752]
  BOLA-DMB (282491): major histocompatibility complex, class II, DM beta precursor [K06752]
  BOLA-DOB (282493): HLA class II histocompatibility antigen, DO beta chain precursor [K06752]
  BOLA-DQA5 (282494): major histocompatibility complex, class II, DQ alpha 5 precursor [K06752]
  BOLA-DQB (282495): major histocompatibility complex, class II, DQ beta precursor [K06752]
  BOLA-DYB (282498): major histocompatibility complex, class II, DY beta precursor [K06752]
  BOLA-DQA2 (282535): major histocompatibility complex, class II, DQ alpha 2 [K06752]
  BOLA-DRB3 (282530): major histocompatibility complex, class II, DRB3 [K06752]
  BOLA-DOA (525727): HLA class II histocompatibility antigen, DO alpha chain precursor [K06752]
  BOLA-DRA (506214): major histocompatibility complex, class II, DR alpha precursor [K06752]
  BOLA-DQB1 (539241): boLa class II histocompatibility antigen, DQB*0101 beta chain precursor [K06752]
  100848815: SLA class II histocompatibility antigen, DQ haplotype D alpha chain-like precursor [K06752]
  BOLA-DYA (282497): major histocompatibility complex, class II, DY alpha precursor [K06752]
  DSB (618722): MHC class II antigen DS beta [K06752]
  BOLA-DRB2 (538700): HLA class II histocompatibility antigen, DR beta 5 chain isoform X3 [K06752]
  NOS2 (282876): nitric oxide synthase, inducible [K13241; EC 1.14.13.39]
  SOCS1 (518795): suppressor of cytokine signaling 1 [K04694]
  MYD88 (444881): myeloid differentiation primary response protein MyD88 [K04729]
  IRAK1 (533953): interleukin-1 receptor-associated kinase 1 [K04730; EC 2.7.11.1]
  IRAK4 (533692): interleukin-1 receptor-associated kinase 4 [K04733; EC 2.7.11.1]
  TRAF6 (539124): TNF receptor-associated factor 6 [K03175; EC 2.3.2.27]
  782032: LOW QUALITY PROTEIN: TNF receptor-associated factor 6-like [K03175; EC 2.3.2.27]
  MAP3K7 (529146): mitogen-activated protein kinase kinase kinase 7 [K04427; EC 2.7.11.25]
  TAB1 (519958): TGF-beta-activated kinase 1 and MAP3K7-binding protein 1 [K04403]
  TAB2 (540203): TGF-beta-activated kinase 1 and MAP3K7-binding protein 2 [K04404]
  MAPK1 (327672): mitogen-activated protein kinase 1 [K04371; EC 2.7.11.24]
  MAPK3 (531391): mitogen-activated protein kinase 3 [K04371; EC 2.7.11.24]
  MAPK8 (539941): mitogen-activated protein kinase 8 [K04440; EC 2.7.11.24]
  MAPK9 (534125): mitogen-activated protein kinase 9 [K04440; EC 2.7.11.24]
  MAPK10 (537631): mitogen-activated protein kinase 10 isoform 2 [K04440; EC 2.7.11.24]
  MAP2K3 (516039): dual specificity mitogen-activated protein kinase kinase 3 [K04432; EC 2.7.12.2]
  MAP2K6 (286883): dual specificity mitogen-activated protein kinase kinase 6 [K04433; EC 2.7.12.2]
  MAPK14 (534492): mitogen-activated protein kinase 14 [K04441; EC 2.7.11.24]
  MAPK13 (535327): mitogen-activated protein kinase 13 [K04441; EC 2.7.11.24]
  MAPK12 (512943): mitogen-activated protein kinase 12 [K04441; EC 2.7.11.24]
  MAPK11 (618906): mitogen-activated protein kinase 11 [K04441; EC 2.7.11.24]
  CHUK (281073): inhibitor of nuclear factor kappa-B kinase subunit alpha [K04467; EC 2.7.11.10]
  IKBKB (281854): inhibitor of nuclear factor kappa-B kinase subunit beta [K07209; EC 2.7.11.10]
  IKBKG (281855): NF-kappa-B essential modulator [K07210]
  NFKBIA (282291): NF-kappa-B inhibitor alpha [K04734]
  NFKBIB (525408): NF-kappa-B inhibitor beta [K02581]
  NFKB1 (616115): nuclear factor NF-kappa-B p105 subunit [K02580]
  RELA (508233): transcription factor p65 [K04735]
  IL12A (281856): interleukin-12 subunit alpha precursor [K05406]
  IL12B (281857): interleukin-12 subunit beta precursor [K05425]
  TNF (280943): tumor necrosis factor [K03156]
  BCL2 (281020): apoptosis regulator Bcl-2 [K02161]
  BCL2L1 (282152): bcl-2-like protein 1 [K04570]
  BIRC2 (539314): baculoviral IAP repeat-containing protein 2 isoform X2 [K16060]
  BIRC3 (514386): baculoviral IAP repeat-containing protein 3 [K16060]
  101905053: LOW QUALITY PROTEIN: baculoviral IAP repeat-containing protein 2-like [K16060]
  XIAP (281647): E3 ubiquitin-protein ligase XIAP [K04725; EC 2.3.2.27]
  BIRC7 (514508): baculoviral IAP repeat-containing protein 7 [K16061]
  LY96 (613753): lymphocyte antigen 96 precursor [K05400]
  TLR4 (281536): toll-like receptor 4 precursor [K10160]
  HSPA1A (282254): heat shock 70 kDa protein 1B [K03283]
  HSPA8 (281831): heat shock cognate 71 kDa protein [K03283]
  HSPA1L (540190): heat shock 70 kDa protein 1-like [K03283]
  HSPA6 (539835): heat shock 70 kDa protein 6 [K03283]
  TLR2 (281534): toll-like receptor 2 precursor [K10159]
  LAMA1 (506387): laminin subunit alpha-1 isoform X1 [K05637]
  LAMA2 (100138434): laminin subunit alpha-2 [K05637]
  LAMA5 (506751): laminin subunit alpha-5 [K06240]
  LAMA3 (100336873): laminin subunit alpha-3 isoform X4 [K06240]
  LAMA4 (529670): laminin subunit alpha-4 precursor [K06241]
  LAMB1 (520030): laminin subunit beta-1 precursor [K05636]
  530599: laminin, beta 2 [K06243]
  LAMB2 (520167): laminin subunit beta-2 precursor [K06243]
  LAMB3 (529939): laminin subunit beta-3 precursor [K06244]
  LAMC1 (532572): laminin subunit gamma-1 precursor [K05635]
  LAMC2 (511043): laminin subunit gamma-2 isoform X1 [K06246]
  LAMC3 (518914): laminin subunit gamma-3 [K06247]
  ITGA6 (535043): integrin alpha-6 precursor [K06485]
  ITGB1 (281876): integrin beta-1 precursor [K05719]
  LDLR (281276): low-density lipoprotein receptor precursor [K12473]
  TNFRSF1A (282527): tumor necrosis factor receptor superfamily member 1A precursor [K03158]
  CASP8 (507481): caspase-8 [K04398; EC 3.4.22.61]
  CASP3 (408016): caspase-3 [K02187; EC 3.4.22.56]
  CYCS (510767): cytochrome c [K08738]
  CYCT (781996): cytochrome c 2 [K08738]
  100847700: cytochrome c [K08738]
  100847304: cytochrome c [K08738]
  112447733: cytochrome c [K08738]
  CASP9 (100140945): caspase-9 [K04399; EC 3.4.22.62]
  GNAI1 (281790): guanine nucleotide-binding protein G(i) subunit alpha-1 [K04630]
  GNAI2 (281791): guanine nucleotide-binding protein G(i) subunit alpha-2 [K04630]
  GNAI3 (539521): guanine nucleotide-binding protein G(i) subunit alpha-3 [K04630]
  GNAO1 (281792): guanine nucleotide-binding protein G(o) subunit alpha [K04534]
  PIK3CG (530001): phosphatidylinositol 4,5-bisphosphate 3-kinase catalytic subunit gamma isoform [K21289; EC 2.7.1.153]
  PIK3R5 (614838): phosphoinositide 3-kinase regulatory subunit 5 isoform X3 [K21290]
  PIK3R6 (515621): phosphoinositide 3-kinase regulatory subunit 6 [K21290]
  PDPK1 (100138102): 3-phosphoinositide-dependent protein kinase 1 isoform X1 [K06276; EC 2.7.11.1]
  AKT2 (534923): RAC-beta serine/threonine-protein kinase [K04456; EC 2.7.11.1]
  AKT1 (280991): RAC-alpha serine/threonine-protein kinase [K04456; EC 2.7.11.1]
  AKT3 (100137872): RAC-gamma serine/threonine-protein kinase [K04456; EC 2.7.11.1]
  BAD (615013): bcl2-associated agonist of cell death [K02158]
  CD40LG (282387): CD40 ligand [K03161]
  112445051: CD40 ligand [K03161]
  CD40 (286849): tumor necrosis factor receptor superfamily member 5 precursor [K03160]
  PPIF (414346): peptidyl-prolyl cis-trans isomerase F, mitochondrial precursor [K09565; EC 5.2.1.8]
  CCR5 (497017): C-C chemokine receptor type 5 [K04180]
  ALOX5 (404074): polyunsaturated fatty acid 5-lipoxygenase [K00461; EC 1.13.11.34]
  IL10 (281246): interleukin-10 precursor [K05443]
  IL10RA (513478): interleukin-10 receptor subunit alpha precursor [K05134]
  IL10RB (767864): interleukin-10 receptor subunit beta precursor [K05135]
  TYK2 (512484): non-receptor tyrosine-protein kinase TYK2 [K11219; EC 2.7.10.2]
  STAT3 (508541): signal transducer and activator of transcription 3 [K04692]
  TGFB1 (282089): transforming growth factor beta-1 proprotein precursor [K13375]
  TGFB2 (534069): transforming growth factor beta-2 proprotein precursor [K13376]
  TGFB3 (538957): transforming growth factor beta-3 proprotein [K13377]

## Compounds on the reference map, across all species
Calcium cation; Phosphatidylinositol-3,4,5-trisphosphate; Lipoxin A4

## Related pathways
  Arachidonic acid metabolism; MAPK signaling pathway; Endocytosis; Apoptosis; Toll-like receptor signaling pathway; JAK-STAT signaling pathway

## References
  Denkers EY and Butcher BA. Sabotage and exploitation in macrophages parasitized by intracellular protozoans. Trends Parasitol 21:35-41 (2005) doi:10.1016/j.pt.2004.10.004
  Denkers EY. From cells to signaling cascades: manipulation of innate immunity by Toxoplasma gondii. FEMS Immunol Med Microbiol 39:193-203 (2003) doi:10.1016/S0928-8244(03)00279-7
  Pollard AM et al. The role of specific Toxoplasma gondii molecules in manipulation of innate immunity. Trends Parasitol 25:491-4 (2009) doi:10.1016/j.pt.2009.07.009
  Leng J et al. Dysregulation of macrophage signal transduction by Toxoplasma gondii: past progress and recent advances. Parasite Immunol 31:717-28 (2009) doi:10.1111/j.1365-3024.2009.01122.x
  Miller CM et al. The immunobiology of the innate response to Toxoplasma gondii. Int J Parasitol 39:23-39 (2009) doi:10.1016/j.ijpara.2008.08.002
  Denkers EY et al. In the belly of the beast: subversion of macrophage proinflammatory signalling cascades during Toxoplasma gondii infection. Cell Microbiol 5:75-83 (2003) doi:10.1046/j.1462-5822.2003.00258.x
  Gazzinelli RT and Denkers EY. Protozoan encounters with Toll-like receptor signalling pathways: implications for host parasitism. Nat Rev Immunol 6:895-906 (2006) doi:10.1038/nri1978
  Lang C et al. Subversion of innate and adaptive immune responses by Toxoplasma gondii. Parasitol Res 100:191-203 (2007) doi:10.1007/s00436-006-0306-9
  Blader IJ and Saeij JP. Communication between Toxoplasma gondii and its host: impact on parasite growth, development, immune evasion, and virulence. APMIS 117:458-76 (2009) doi:10.1111/j.1600-0463.2009.02453.x
  Boothroyd JC and Dubremetz JF. Kiss and spit: the dual roles of Toxoplasma rhoptries. Nat Rev Microbiol 6:79-88 (2008) doi:10.1038/nrmicro1800
  Denkers EY et al. Manipulation of mitogen-activated protein kinase/nuclear factor-kappaB-signaling cascades during intracellular Toxoplasma gondii infection. Immunol Rev 201:191-205 (2004) doi:10.1111/j.0105-2896.2004.00180.x
  Yarovinsky F. Toll-like receptors and their role in host resistance to Toxoplasma gondii. Immunol Lett 119:17-21 (2008) doi:10.1016/j.imlet.2008.05.007
  Coppens I and Joiner KA. Parasitehost cell interactions in toxoplasmosis: new avenues for intervention? Expert Rev Mol Med 2001:1-20 (2001) doi:10.1017/S1462399401002277
  Aliberti J and Sher A. Role of G-protein-coupled signaling in the induction and regulation of dendritic cell function by Toxoplasma gondii. Microbes Infect 4:991-7 (2002) doi:10.1016/S1286-4579(02)01618-0
  Sher A et al. Induction and regulation of IL-12-dependent host resistance to Toxoplasma gondii. Immunol Res 27:521-8 (2003) doi:10.1385/IR:27:2-3:521
  Bonhomme A et al. Signaling during the invasion of host cells by Toxoplasma gondii. FEMS Microbiol Rev 23:551-61 (1999) doi:10.1111/j.1574-6976.1999.tb00413.x
  Laliberte J and Carruthers VB. Host cell manipulation by the human pathogen Toxoplasma gondii. Cell Mol Life Sci 65:1900-15 (2008) doi:10.1007/s00018-008-7556-x
  Bogdan C and Rollinghoff M. How do protozoan parasites survive inside macrophages? Parasitol Today 15:22-8 (1999) doi:10.1016/S0169-4758(98)01362-3
  Molestina RE and Sinai AP. Host and parasite-derived IKK activities direct distinct temporal phases of NF-kappaB activation and target gene expression following Toxoplasma gondii infection. J Cell Sci 118:5785-96 (2005) doi:10.1242/jcs.02709
